Histidine metabolism in unclassified Agathobaculum (metagenomic species pangenome msp_1128)
Subsystem of Gut microbiome atlas model msp_1128, a genome-scale metabolic model of unclassified Agathobaculum (metagenomic species pangenome msp_1128). It holds 7 reactions.
The model file names no subsystems; reactions are grouped by the subsystem or pathway that their identifiers have in BiGG, VMH, KEGG or MetaCyc, so a group may be only a fragment of its pathway.

reaction | equation | compartment | EC | gene rule | PMID
1-(5-Phospho-D-ribosyl)-ATP:pyrophosphate phosphoribosyl-transferase | ATP + PRPP → PPi + Phosphoribosyl-ATP | cytosol | 2.4.2.17 | - | -
Phosphoribosyl-ATP pyrophosphohydrolase | H2O + Phosphoribosyl-ATP → PPi + Phosphoribosyl-AMP | cytosol | 3.6.1.31 | - | -
1-(5-phospho-D-ribosyl)-AMP 1,6-hydrolase | H2O + Phosphoribosyl-AMP ⇌ phosphoribosylformiminoaicar-phosphate | cytosol | 3.5.4.19 | - | -
N-(5'-Phospho-D-ribosylformimino)-5-amino-1- | phosphoribosylformiminoaicar-phosphate ⇌ phosphoribulosylformimino-AICAR-phosphate | cytosol | 5.3.1.16 | - | -
Imidazole-glycerol-3-phosphate synthase | L-Glutamine + phosphoribulosylformimino-AICAR-phosphate → L-Glutamate + H+ + D-erythro-imidazol-glycerol-phosphate + AICAR | cytosol | 2.4.2.-, 4.1.3.-, 4.3.2.10 | - | -
4-imidazolone-5-propanoate amidohydrolase | H2O + 4-Imidazolone-5-propanoate → N-Formimino-L-glutamate | cytosol | 3.5.2.7 | - | -
L-Histidinol-phosphate phosphohydrolase | H2O + L-histidinol-phosphate → Phosphate + H+ + L-Histidinol | cytosol | 3.1.3.15 | - | -